detoxification of reactive carbonyls in chloroplasts

Organism: Brassica rapa FPsc
Source: Brapa_fpscCyc enzyme list, placed on PMN pathways by enzyme name (computationally predicted pathway/genome database)

Identifier: PWY-6786
Synonyms: detoxification of small reactive electrophile species in chloroplasts
Pathway class: Metabolic Clusters; Detoxification
Linked pathways: (Z)-3-hexanal -> lipid peroxidation; (E)-2-pentenal -> lipid peroxidation; pent-1-en-3-one -> lipid peroxidation; (E)-2-hexenal -> lipd peroxidation; trans-4-hexen-3-one -> lipid peroxidation; but-1-en-3-one -> lipid peroxidation; (Z)-but-2-enal -> lipid peroxidation; acrolein -> lipid peroxidation
Evidence in the reference record: author statement, experimental
References: PMID 21169366, 19616008

Summary (from the reference record of this pathway):
General Background Oxidative stress in plants often occurs in response to biotic and abiotic stresses. The reactive oxygen species that form under oxidative stress can damage numerous biomolecules, including proteins and lipids. The chloroplast, an organelle often subject to oxidative stress, contains a high proportion of linolenic and linoleic acids in its membrane. When these prevalent fatty acids undergo lipid peroxidation, a variety of short-chain carbonyls may be formed. A subset of these, α,β-unsaturated carbonyls, such as acrolein are known to cause damage to cells and tissues. In chloroplasts, this damage can threaten to disrupt to vital process of photosynthesis [PMID 18538576, 19578873, 12694595]. Therefore, several mechnisms for detoxifying these reactive carbonyl compounds are present in chloroplasts [PMID 21169366]. Glutathione-S-transferase (GST)-based modification of toxic compounds is one robust system that is supported by high levels of glutathione in the chloroplast. But, there is evidence that compounds such as acrolein reduce the rate of photosynthesis when glutathione needed for detoxification in not available to allow the function of several Calvin cycle enzymes [PMID 19578873]. The NADPH-dependent set of reactions depicted in this metabolic cluster provide another means for reducing the toxicity of reactive eletrophilic carbonyl compounds in the chloroplast [PMID 21169366, 19616008]. Similar pathways for detoxification are likely to exist in the mitochondria and cytosol, but, they will be carried out by a set of related enzymes present in those compartments [PMID 21169366]. About This Pathway Two different type of enzymatic activities that can be used to minimize the threat posed by reactive carbonyl compounds are shown in this metabolic cluster. AOR acts to reduce the the unsaturated bond on α,β-unsaturated carbonyls, leading to the production of saturated ketones and aldehydes. Although the action of this enzyme is important, it cannot detoxify the whole assortment of reactive carbonyl compounds on its own. First, it does not show strong activity against α,β-unsaturated carbonyls that have more than 5 carbons. Second, the saturated aldehydes produced by AOR can also be dangerous to the plant. Therefore, additional enzymes with over-lapping substrate specificities, namely, a chloroplastic aldo-keto reductase and chloroplastic aldehyde reductase contribute to the protection of this organelle by reducing the carbonyl groups on toxic compounds to yield the corresponding alcohols [PMID 21169366, 19616008].

Reaction steps:
1. acrolein + NADPH + H+ <=> allyl alcohol + NADP+ (EC 1.1.1.54; ALLYL-ALCOHOL-DEHYDROGENASE-RXN)
   enzyme: acrolein aldehyde reductase, encoded by Brara.I03669, Brara.E00732, Brara.E00733, Brara.F02116, Brara.C01898, Brara.E00730, Brara.C01900, Brara.B03813, Brara.C01899
2. acrolein + NADPH + H+ => 1-propanal + NADP+ (EC 1.3.1; RXN-12281)
   enzyme: acrolein reductase, encoded by Brara.I03215
3. H+ + methylglyoxal + NADPH => hydroxyacetone + NADP+ (EC 1.1.1.21; RXN0-4281)
   enzyme: methylglyoxal reductase, encoded by Brara.J01742, Brara.I03669, Brara.E00732, Brara.E00733, Brara.F02116, Brara.C01898, Brara.E00730, Brara.C01900, Brara.E03475, Brara.E00734, Brara.B03813, Brara.E03379, Brara.A02281, Brara.C01899, Brara.A03792, Brara.D00731
4. (Z)-3-hexanal + NADPH + H+ => (Z)-hex-3-en-ol + NADP+ (EC 1.1.1; RXN-12300)
   enzyme: cis-3-hexenal reducatase, encoded by Brara.J01742, Brara.E03475, Brara.E03379, Brara.A02281, Brara.A03792, Brara.D00731
5. (E)-2-hexenal + NADPH + H+ => (E)-2-hexenol + NADP+ (EC 1.1.1.2; RXN-12299)
   enzyme: trans-2-hexenal reductase, encoded by Brara.J01742, Brara.I03669, Brara.E00732, Brara.E00733, Brara.F02116, Brara.C01898, Brara.E00730, Brara.C01900, Brara.E03475, Brara.B03813, Brara.E03379, Brara.A02281, Brara.C01899, Brara.A03792, Brara.D00731
6. (E)-2-pentenal + NADPH + H+ => (E)-2-pentenol + NADP+ (EC 1.1.1; RXN-12297)
   enzyme: trans-2-pentenal reductase, encoded by Brara.J01742, Brara.I03669, Brara.E00732, Brara.E00733, Brara.F02116, Brara.C01898, Brara.E00730, Brara.C01900, Brara.E03475, Brara.B03813, Brara.E03379, Brara.A02281, Brara.C01899, Brara.A03792, Brara.D00731
7. trans-4-hexen-3-one + NADPH + H+ => hexan-3-one + NADP+ (EC 1.3.1; RXN-12296)
   enzyme: trans-4-hexen-3-one reductase, encoded by Brara.I03215
8. pent-1-en-3-one + NADPH + H+ => 1-pentan-3-one + NADP+ (EC 1.3.1; RXN-12295)
   enzyme: 1-penten-3-one reductase, encoded by Brara.I03215
9. but-1-en-3-one + NADPH + H+ => butan-2-one + NADP+ (EC 1.3.1; RXN-12293)
   enzyme: but-1-en-3-one reductase, encoded by Brara.I03215
10. (Z)-but-2-enal + NADPH + H+ => 1-butanal + NADP+ (EC 1.3.1; RXN-12292)
   enzyme: crotonaldehyde redutase, encoded by Brara.I03215

Genes (17): Brara.I03669, Brara.E00732, Brara.E00733, Brara.F02116, Brara.C01898, Brara.E00730, Brara.C01900, Brara.B03813, Brara.C01899, Brara.I03215, Brara.J01742, Brara.E03475, Brara.E00734, Brara.E03379, Brara.A02281, Brara.A03792, Brara.D00731
